DEPTOR
Organism: Homo sapiens
Evidence: text mining, prediction, high-throughput screens or automatic expansion of pathway diagrams; not curated as such by hand
Identifier: Q8TB45
Protein name: DEP domain-containing mTOR-interacting protein

Text-mined or predicted regulation:
- ESR1 (Estrogen receptor) regulates transcription of DEPTOR [HTRIdb, PAZAR, DoRothEA confidence D; PMID 18414489]
- Transcription factors without a cited paper, each regulates transcription of DEPTOR: AR, CEBPA, CTCF, E2F1, EGR1, ETS1, FOS, FOXA1, FOXP1, GATA3, HNF4A, MITF, SPI1, STAT1, TAL1, TFAP2C [PAZAR, DoRothEA confidence D]; GATA6 [ReMap, DoRothEA confidence D]
- Phosphorylation at Ser287 by MTOR [REACH, Sparser; PMID 22017877]
- Phosphorylation at Ser291 by MTOR [Sparser; PMID 22017877]
- Phosphorylation at Ser299 by CHKA [REACH; PMID 22017875]